IMP biosynthesis via salvage pathway in Ligilactobacillus salivarius UCC118

Class: Purine metabolism. Proteins placed by automatic annotation (unreviewed entries).

Sub-pathway: IMP from hypoxanthine
Step 1 of 1: hypoxanthine phosphoribosyltransferase (EC 2.4.2.8). Genes: hpt (LSL_1354, Q1WSH0)
  GMP + diphosphate = guanine + 5-phospho-alpha-D-ribose 1-diphosphate [RHEA:25424]
  IMP + diphosphate = hypoxanthine + 5-phospho-alpha-D-ribose 1-diphosphate [RHEA:17973]
